A KEGG organism pathway
Organism: Lysobacter helvus (Prokaryotes > Bacteria > other Gammaproteobacteria > Lysobacter)
Genes are placed on KEGG's reference pathway by orthology. The organism may not use every step.

[Genes]
- mutS (LYSHEL_23660): DNA mismatch repair protein MutS [K03555]
- mutL (LYSHEL_23960): DNA mismatch repair protein MutL [K03572]
- uvrD (LYSHEL_11370): DNA helicase [K03657; EC 5.6.2.4]
- sbcB (LYSHEL_30110): exodeoxyribonuclease I [K01141; EC 3.1.11.1]
- xseA (LYSHEL_01970): exodeoxyribonuclease 7 large subunit [K03601; EC 3.1.11.6]
- xseB (LYSHEL_21130): exodeoxyribonuclease 7 small subunit [K03602; EC 3.1.11.6]
- recJ (LYSHEL_28820): single-stranded-DNA-specific exonuclease RecJ [K07462; EC 3.1.-.-]
- ssb (LYSHEL_19120): single-stranded DNA-binding protein [K03111]
- dnaE1 (LYSHEL_21190): DNA-directed DNA polymerase [K02337; EC 2.7.7.7]
- dnaN (LYSHEL_12400): DNA polymerase III subunit beta [K02338; EC 2.7.7.7]
- LYSHEL_02480: hypothetical protein [K02343; EC 2.7.7.7]
- holA (LYSHEL_20950): DNA polymerase III subunit delta [K02340; EC 2.7.7.7]
- holB (LYSHEL_02260): DNA polymerase III subunit delta' [K02341; EC 2.7.7.7]
- dnaQ (LYSHEL_02590): DNA polymerase III subunit epsilon [K02342; EC 2.7.7.7]
- holC (LYSHEL_08450): DNA polymerase III subunit chi [K02339; EC 2.7.7.7]
- ligA (LYSHEL_30550): DNA ligase [K01972; EC 6.5.1.2]

This pathway is Mismatch repair - Lysobacter helvus.
KEGG pathway lhx03430
Class: Genetic Information Processing > Replication and repair
